IRAK2 mediated activation of TAK1 complex upon TLR7/8 or 9 stimulation

Organism: Dictyostelium discoideum
Source: Reactome R-DDI-975163

Inferred computationally, by protein orthology, from the curated human pathway; names of forms and residue numbers follow that pathway's proteins.

References, PMID: 12140561, 16831874, 17878161

Parent pathway: TRAF6 mediated induction of NFkB and MAP kinases upon TLR7/8 or 9 activation

Steps in order:

(1) IRAK2 induces TRAF6 oligomerization initiated from endosomal compartments
2 Homologues of TRAF6 [cytosol] + TRAF6:p-IRAK2 [endosome membrane] → p-IRAK2:oligo-TRAF6 [endosome membrane]
Where:
  Homologues of TRAF6 = any of zfaA(1-522), TRAF6 (DDB_G0268444), TRAF6 (DDB_G0293202), TRAF6 (DDB_G0291023), TRAF6 (DDB_G0290971), TRAF6 (DDB_G0290965), TRAF6 (DDB_G0290931), TRAF6 (DDB_G0290883), TRAF6 (DDB_G0288619), TRAF6 (DDB_G0285149), TRAF6 (DDB_G0279745), TRAF6 (DDB_G0278183), TRAF6 (DDB_G0278133), TRAF6 (DDB_G0272602), TRAF6 (DDB_G0273433), TRAF6 (DDB_G0273435), TRAF6 (DDB_G0272454), TRAF6 (DDB_G0272098), TRAF6 (DDB_G0267754), TRAF6 (DDB_G0267744), TRAF6 (DDB_G0272340), TRAF6 (DDB_G0277243), TRAF6 (DDB_G0272348), TRAF6 (DDB_G0272829)
  TRAF6:p-IRAK2 = complex of Homologues of TRAF6, p-IRAK2 (DDB_G0286465)
  p-IRAK2 (DDB_G0286465): with phosphorylated residue
  p-IRAK2:oligo-TRAF6 = complex of 2 Homologues of TRAF6, TRAF6:p-IRAK2
References, PMID: 17878161
Next: step 2

(2) Auto ubiquitination of oligo-TRAF6 bound to p-IRAK2 at endosome membrane
p-IRAK2:oligo-TRAF6 [endosome membrane] + 9 ubiquitin [cytosol] → p-IRAK2:K63-linked pUb oligo-TRAF6 [endosome membrane]
Catalysed by: p-IRAK2:oligo-TRAF6 [endosome membrane], ubiquitin-protein transferase activity (active unit: Homologues of TRAF6) (EC 6.3.2.19)
Where:
  ubiquitin = any of Homologues of RPS27A(1-76), Homologues of UBB(77-152), Homologues of UBB(153-228), ubqO(1-76)
  Homologues of RPS27A(1-76) = any of ubqD(1-76), ubqF(1-76), ubqG(1-76), ubqI(1-76), ubqH(1-76), ubqJ(1-76), ubqB(1-76)
  Homologues of UBB(77-152) = any of ubqD(77-152), ubqF(77-152), ubqG(77-152), ubqI(77-152), ubqH(77-152), ubqJ(77-152), ubqB(77-152)
  Homologues of UBB(153-228) = any of ubqD(153-228), ubqF(153-228), ubqG(153-228), ubqI(153-228), ubqH(153-228), ubqJ(153-228), ubqB(153-228)
  p-IRAK2:K63-linked pUb oligo-TRAF6 = complex of 3 Homologues of K63polyUb-TRAF6, p-IRAK2 (DDB_G0286465)
  Homologues of K63polyUb-TRAF6 = any of K63polyUb-TRAF6 (zfaA), K63polyUb-TRAF6 (DDB_G0268444), K63polyUb-TRAF6 (DDB_G0293202), K63polyUb-TRAF6 (DDB_G0291023), K63polyUb-TRAF6 (DDB_G0290971), K63polyUb-TRAF6 (DDB_G0290965), K63polyUb-TRAF6 (DDB_G0290931), K63polyUb-TRAF6 (DDB_G0290883), K63polyUb-TRAF6 (DDB_G0288619), K63polyUb-TRAF6 (DDB_G0285149), K63polyUb-TRAF6 (DDB_G0279745), K63polyUb-TRAF6 (DDB_G0278183), K63polyUb-TRAF6 (DDB_G0278133), K63polyUb-TRAF6 (DDB_G0272602), K63polyUb-TRAF6 (DDB_G0273433), K63polyUb-TRAF6 (DDB_G0273435), K63polyUb-TRAF6 (DDB_G0272454), K63polyUb-TRAF6 (DDB_G0272098), K63polyUb-TRAF6 (DDB_G0267754), K63polyUb-TRAF6 (DDB_G0267744), K63polyUb-TRAF6 (DDB_G0272340), K63polyUb-TRAF6 (DDB_G0277243), K63polyUb-TRAF6 (DDB_G0272348), K63polyUb-TRAF6 (DDB_G0272829)
  K63polyUb-TRAF6 (zfaA): with ubiquitinylated lysine at 124
  K63polyUb-TRAF6 (DDB_G0268444): with ubiquitinylated lysine at 124
  K63polyUb-TRAF6 (DDB_G0293202): with ubiquitinylated lysine at 124
  K63polyUb-TRAF6 (DDB_G0291023): with ubiquitinylated lysine at 124
  K63polyUb-TRAF6 (DDB_G0290971): with ubiquitinylated lysine at 124
  K63polyUb-TRAF6 (DDB_G0290965): with ubiquitinylated lysine at 124
  K63polyUb-TRAF6 (DDB_G0290931): with ubiquitinylated lysine at 124
  K63polyUb-TRAF6 (DDB_G0290883): with ubiquitinylated lysine at 124
  K63polyUb-TRAF6 (DDB_G0288619): with ubiquitinylated lysine at 124
  K63polyUb-TRAF6 (DDB_G0285149): with ubiquitinylated lysine at 124
  K63polyUb-TRAF6 (DDB_G0279745): with ubiquitinylated lysine at 124
  K63polyUb-TRAF6 (DDB_G0278183): with ubiquitinylated lysine at 124
  K63polyUb-TRAF6 (DDB_G0278133): with ubiquitinylated lysine at 124
  K63polyUb-TRAF6 (DDB_G0272602): with ubiquitinylated lysine at 124
  K63polyUb-TRAF6 (DDB_G0273433): with ubiquitinylated lysine at 124
  K63polyUb-TRAF6 (DDB_G0273435): with ubiquitinylated lysine at 124
  K63polyUb-TRAF6 (DDB_G0272454): with ubiquitinylated lysine at 124
  K63polyUb-TRAF6 (DDB_G0272098): with ubiquitinylated lysine at 124
  K63polyUb-TRAF6 (DDB_G0267754): with ubiquitinylated lysine at 124
  K63polyUb-TRAF6 (DDB_G0267744): with ubiquitinylated lysine at 124
  K63polyUb-TRAF6 (DDB_G0272340): with ubiquitinylated lysine at 124
  K63polyUb-TRAF6 (DDB_G0277243): with ubiquitinylated lysine at 124
  K63polyUb-TRAF6 (DDB_G0272348): with ubiquitinylated lysine at 124
  K63polyUb-TRAF6 (DDB_G0272829): with ubiquitinylated lysine at 124
References, PMID: 17135271
Next: step 3

(3) Activated TRAF6 synthesizes unanchored polyubiquitin chains upon TLR stimulation
ubiquitin → K63polyUb
Takes place in: cytosol
Catalysed by: p-IRAK2:K63-linked pUb oligo-TRAF6 [endosome membrane], ubiquitin-protein transferase activity (active unit: Homologues of TRAF6) (EC 6.3.2.19)
References, PMID: 19675569

Genes (33): DDB_G0267744, DDB_G0267754, DDB_G0268444, DDB_G0272098, DDB_G0272340, DDB_G0272348, DDB_G0272454, DDB_G0272602, DDB_G0272829, DDB_G0273433, DDB_G0273435, DDB_G0277243, DDB_G0278133, DDB_G0278183, DDB_G0279745, DDB_G0285149, DDB_G0286465, DDB_G0288619, DDB_G0290883, DDB_G0290931, DDB_G0290965, DDB_G0290971, DDB_G0291023, DDB_G0293202, ubqB, ubqD, ubqF, ubqG, ubqH, ubqI, ubqJ, ubqO, zfaA